MapMan bin: Protein homeostasis > ubiquitin-proteasome system > ubiquitin-fold protein deconjugation > ubiquitin deconjugation > UBP deubiquitinase activities > deubiquitinase (UBP3-4)
Species: Oryza brachyantha
Database: MapMan bin assignment (PLAZA 5.0)
Identifier: 19.2.3.1.1.2
Parent bin: Protein homeostasis > ubiquitin-proteasome system > ubiquitin-fold protein deconjugation > ubiquitin deconjugation > UBP deubiquitinase activities

Genes assigned to this bin (3):
- LOC102702443 (ubiquitin carboxyl-terminal hydrolase 4-like)
- LOC102704414 (ubiquitin carboxyl-terminal hydrolase 4-like)
- LOC102710680 (ubiquitin carboxyl-terminal hydrolase 3-like)
